Lipoprotein biosynthesis (diacylglyceryl transfer) in Cyclonatronum proteinivorum

Class: Protein modification. Proteins placed by automatic annotation (unreviewed entries).

Member: phosphatidylglycerol--prolipoprotein diacylglyceryl transferase (EC 2.5.1.145). Genes: lgt (CYPRO_1722, A0A345UKH1)
  L-cysteinyl-[prolipoprotein] + a 1,2-diacyl-sn-glycero-3-phospho-(1'-sn-glycerol) = an S-1,2-diacyl-sn-glyceryl-L-cysteinyl-[prolipoprotein] + sn-glycerol 1-phosphate + H(+) [RHEA:56712]
